Mycena epipterygia CBHHK145m v1.0 (Mycepi1)

Carbohydrate-active enzymes of this genome, by CAZy family (JGI protein ids).
Taxonomy ID: 230806
Lineage: cellular organisms; Eukaryota; Opisthokonta; Fungi; Dikarya; Basidiomycota; Agaricomycotina; Agaricomycetes; Agaricomycetidae; Agaricales; Marasmiineae; Mycenaceae; Mycena
PMID: 38942024
Glycoside Hydrolases (GH) in 508 proteins; GlycosylTransferases (GT) in 147 proteins; Polysaccharide Lyases (PL) in 37 proteins; Carbohydrate Esterases (CE) in 64 proteins; Auxiliary Activitys (AA) in 303 proteins; Carbohydrate-Binding Modules (CBM) in 165 proteins

GH1 (3): 889159; 599964; 819911
GH2 (5): 751995; 669911; 799278; 777533; 780408
GH3 (37): 705962; 906938; 886903; 264217; 752837; 886873; 562120; 276209; 886886; 783555; 684799; 639618; 639791; 730826; 639719; 387981; 638783; 886889; 917173; 767162; 892476; 872646; 859440; 838198; 887102; 729834; 717303; 886896; 861485; 647563; 788243; 90650; 886877; 943421; 568962; 689364; 886879
GH5 (27): 621713; 233273; 780177; 758983; 800885; 273072; 776751; 751630; 612040; 924399; 758990; 881200; 825206; 883257; 871269; 891797; 773673; 875387; 833880; 635372; 838902; 749708; 559231; 663506; 693382; 625227; 814875
GH6 (1): 906871
GH7 (3): 630023; 602894; 649124
GH7+CBM1 (6): 829619; 829033; 884802; 718203; 976187; 736468
GH9 (1): 721548
GH10 (6): 278634; 734205; 833326; 442552; 948812; 751718
GH11 (6): 929010; 760634; 865785; 832084; 576156; 603583
GH11+CBM1 (1): 830682
GH12 (4): 133878; 649459; 937564; 894181
GH13 (14): 709722; 871010; 605612; 780105; 185475; 977716; 853227; 945423; 399868; 811143; 976923; 990683; 610008; 774550
GH13+CBM20 (3): 986812; 636764; 857789
GH13+CBM20+CBM20 (1): 401246
GH13+GH133 (1): 709208
GH13+GT5 (1): 635635
GH15 (1): 759014
GH15+CBM20 (1): 609784
GH16 (38): 829323; 719212; 976793; 766406; 665704; 882100; 867743; 631582; 631351; 835217; 832154; 77577; 812708; 894354; 770010; 832213; 628634; 887736; 882101; 435475; 795534; 655093; 866230; 770381; 409811; 769491; 883146; 859674; 614979; 858480; 808916; 343025; 870301; 808012; 740702; 196720; 834537; 632517
GH17 (6): 708944; 882807; 776663; 899993; 617720; 915851
GH18 (25): 811289; 603762; 793943; 638052; 618816; 882668; 892521; 879603; 892248; 834726; 573718; 836420; 572272; 773140; 983931; 740673; 855222; 578763; 895144; 132706; 835155; 933932; 782386; 872612; 980643
GH18+CBM5 (3): 808020; 617140; 716532
GH18+CBM5+CBM5 (1): 312840
GH20 (8): 608760; 624107; 878256; 828875; 890228; 890240; 585637; 749420
GH23 (1): 413737
GH24 (1): 887523
GH25 (2): 884789; 803526
GH27 (2): 798812; 803566
GH27+CBMnc (2): 709985; 772600
GH28 (27): 815739; 864983; 811164; 755901; 627621; 749347; 653852; 877426; 15811; 728050; 757439; 651156; 712062; 357039; 992071; 980982; 789260; 827219; 757450; 722311; 620359; 621196; 624035; 973276; 819023; 910992; 973275
GH29 (4): 707698; 566890; 923729; 609554
GH30 (7): 878627; 616826; 881701; 2010; 892994; 124487; 827554
GH30+CBM1 (1): 614604
GH31 (6): 703591; 866940; 808786; 635305; 174079; 186073
GH32 (1): 609537
GH35 (10): 611109; 853450; 154868; 921065; 777959; 235207; 771077; 423852; 777810; 676359
GH37 (5): 732058; 624618; 814138; 861484; 990844
GH38 (5): 796769; 881072; 984694; 231778; 796453
GH39 (2): 715096; 728968
GH43 (7): 762120; 696766; 898311; 873688; 832778; 838504; 986868
GH43+CBM35 (5): 307549; 875130; 919726; 710196; 844834
GH43+CBM91 (3): 868135; 982350; 705206
GH43+CBM91+CBM1 (1): 638015
GH43+CBMnc (2): 657559; 785885
GH44 (3): 834213; 714512; 885200
GH45 (2): 533841; 817382
GH47 (14): 120522; 222562; 684148; 924894; 824159; 773847; 629192; 870251; 815335; 984071; 781115; 928115; 614434; 884513
GH51 (15): 877821; 688584; 633182; 834399; 911564; 359435; 895132; 623881; 757322; 892590; 623970; 622065; 851560; 877769; 359480
GH53 (3): 868700; 731730; 767350
GH54 (2): 862934; 946191
GH54+CBM42 (4): 990996; 722886; 648330; 671609
GH55 (9): 896412; 888196; 646297; 821759; 878273; 878272; 685341; 731276; 829589
GH62 (1): 633890
GH63 (1): 884223
GH67 (1): 920331
GH71 (9): 910293; 914995; 832415; 947172; 827531; 891764; 622938; 713755; 910275
GH72 (5): 630181; 982145; 260682; 883625; 982120
GH72+CBM43 (6): 824426; 623734; 309640; 787972; 976549; 794392
GH74 (1): 664962
GH74+CBM1 (1): 828228
GH75 (6): 565256; 596387; 915437; 686646; 601367; 691456
GH76 (6): 643952; 762123; 693930; 843133; 915234; 669610
GH78 (4): 808499; 985710; 626133; 892517
GH79 (18): 764761; 880877; 874226; 607044; 648994; 814122; 945254; 645341; 423954; 617647; 115549; 724668; 870817; 740153; 783972; 617965; 888957; 780335
GH81+CBM92 (2): 625680; 982599
GH88 (1): 183363
GH92 (8): 832281; 768814; 867554; 892683; 604421; 783520; 628980; 625650
GH93 (2): 612378; 710378
GH95 (3): 987063; 987941; 982081
GH105 (3): 819175; 820927; 600204
GH115 (2): 9545; 976515
GH125 (4): 928869; 800436; 678252; 842323
GH128 (15): 870702; 870377; 925721; 747630; 870721; 681143; 697902; 650772; 797001; 647440; 867083; 856039; 867082; 107634; 543894
GH131+CBM1 (1): 610230
GH135 (10): 819267; 949; 889189; 686922; 686880; 935; 604598; 892733; 755649; 755677
GH152 (7): 840953; 94615; 805789; 865526; 877310; 988471; 866615
GH154 (1): 871246
GH195 (1): 727214
GHnc (11): 25469; 784628; 842029; 890978; 881601; 812834; 735043; 625602; 639529; 922007; 743653
GHnc+GHnc (1): 974264
GT1 (32): 973525; 650428; 989444; 697211; 751064; 715764; 892927; 864685; 370256; 787263; 728232; 736757; 635015; 991438; 944564; 716760; 818314; 878503; 787278; 889359; 253947; 705798; 991172; 310723; 805838; 623114; 891267; 371968; 849357; 887261; 859458; 650390
GT2 (26): 748454; 702793; 86544; 986958; 881666; 791348; 764307; 863537; 853139; 597583; 843885; 877155; 865799; 738237; 768372; 746558; 756942; 765123; 782543; 895390; 617667; 644178; 895235; 887953; 757885; 793269
GT3 (1): 831850
GT4 (6): 716962; 815588; 801995; 845180; 601711; 930256
GT8 (6): 611139; 609271; 884035; 884090; 611125; 646136
GT15 (12): 833896; 122980; 921025; 732114; 682199; 353299; 802394; 619962; 799185; 795959; 684807; 800249
GT17 (1): 782163
GT20 (4): 828521; 617453; 748232; 764958
GT21 (1): 835594
GT22 (3): 687142; 842377; 782878
GT24 (1): 868841
GT31 (1): 844200
GT32 (1): 615530
GT33 (1): 605262
GT35 (1): 796912
GT39 (4): 621125; 822622; 23214; 855205
GT48 (3): 831736; 170584; 713384
GT49 (1): 782202
GT50 (1): 820022
GT57 (2): 771046; 873014
GT58 (1): 281332
GT59 (1): 975481
GT66 (1): 612789
GT69 (7): 439390; 606294; 757250; 875825; 613949; 648504; 990806
GT71 (1): 866853
GT76 (1): 781730
GT90 (4): 836088; 691501; 724793; 366408
GTnc (22): 729894; 980394; 987953; 695567; 576485; 757827; 710110; 893220; 148239; 795157; 987435; 629156; 977046; 989103; 738214; 984294; 570651; 235268; 710088; 622527; 751953; 983094
PL1 (7): 650301; 875640; 881623; 721027; 148615; 836446; 648977
PL3 (1): 682289
PL4 (3): 795545; 609218; 638780
PL8 (3): 864472; 801582; 18280
PL14 (6): 829725; 872039; 789694; 772670; 812691; 772572
PL14+PL14 (1): 878495
PL20 (2): 649209; 835295
PL26 (1): 614446
PL35 (3): 816010; 793723; 828353
PL38 (9): 830979; 829750; 799337; 846430; 879528; 888808; 925856; 854657; 765820
PL42 (1): 789283
CE1 (1): 834389
CE1+CBM1 (3): 942265; 887712; 681251
CE4 (22): 360520; 866231; 846407; 603060; 722781; 878626; 625544; 615749; 909448; 631562; 602717; 707433; 984214; 765336; 879964; 708978; 198842; 675001; 631381; 882916; 741396; 777382
CE4+CBM13 (2): 683566; 864390
CE5 (7): 615070; 599403; 972659; 824146; 906957; 895332; 895323
CE5+CBM1 (1): 992039
CE8 (8): 911643; 627903; 630457; 853821; 899972; 664682; 828676; 769935
CE9 (1): 782383
CE12 (2): 935322; 109953
CE15 (2): 171307; 880269
CE15+CBM1 (1): 739581
CE16 (3): 766518; 845876; 864715
CEnc (7): 610060; 755719; 853083; 972746; 645296; 654531; 972714
AA1 (61): 987563; 875484; 843879; 695772; 878993; 834920; 630125; 840908; 875487; 805678; 844419; 879586; 888294; 874612; 651869; 871406; 980113; 895571; 888436; 796766; 859134; 979849; 880754; 794661; 738925; 659069; 843442; 708989; 837409; 607093; 944878; 833303; 980727; 976305; 716591; 894399; 653239; 874375; 888509; 616568; 734926; 647051; 892481; 665520; 795639; 843187; 917137; 980724; 852302; 651064; 638332; 645035; 982968; 887679; 619740; 879592; 364056; 894090; 991955; 795642; 809969
AA2 (45): 742087; 811613; 703722; 889325; 932247; 650994; 869210; 843169; 889543; 974215; 882475; 684504; 783161; 711801; 833182; 741586; 876417; 984991; 837301; 638350; 750366; 741585; 884962; 534853; 984994; 884963; 869198; 603580; 873246; 989185; 725833; 369935; 567511; 805682; 711804; 748740; 395782; 783166; 658211; 686555; 859772; 633482; 812216; 865825; 604238
AA3 (143): 974891; 559909; 763727; 800385; 758650; 5885; 796989; 888971; 550679; 548537; 645442; 973028; 561036; 720269; 697293; 779475; 916132; 556449; 783105; 671247; 548189; 753306; 828533; 730356; 865151; 796872; 973823; 564378; 560391; 161032; 829478; 891391; 837171; 90174; 847115; 763784; 550161; 616605; 830241; 551467; 750524; 600292; 813367; 753309; 561470; 763757; 831677; 560369; 783102; 696562; 837701; 846829; 973812; 754558; 642259; 649785; 737247; 723663; 601832; 604344; 684444; 975180; 547328; 714625; 763809; 837642; 884998; 861347; 549749; 725089; 741393; 601469; 326559; 827476; 553432; 627253; 597046; 876719; 789680; 227601; 893257; 873671; 364541; 871156; 554819; 820297; 758923; 566340; 551158; 227589; 760526; 554120; 876169; 807715; 838354; 606682; 931873; 554354; 558128; 903857; 701494; 756412; 592396; 835759; 721934; 602492; 828405; 866516; 845155; 826862; 785391; 550760; 845128; 634084; 604690; 798830; 796869; 760473; 743842; 564222; 693516; 763340; 791684; 972665; 553840; 624941; 863842; 991926; 689767; 873886; 557236; 557624; 763887; 984782; 888393; 812396; 551550; 806688; 763328; 873169; 885440; 596201; 868519
AA5 (18): 615583; 833118; 876354; 651687; 984768; 790538; 736660; 693219; 833112; 881530; 687282; 900391; 984919; 299702; 291512; 797171; 833059; 688857
AA6 (4): 715326; 759220; 622835; 877023
AA7 (7): 705433; 612410; 860855; 245172; 756428; 942099; 612480
AA8+AA3 (1): 887254
AA9 (12): 601466; 601725; 736276; 669474; 663216; 992809; 120828; 658588; 882792; 545334; 829150; 828640
AA9+CBM1 (3): 853082; 710440; 980703
AA10 (2): 871391; 885439
AA12 (1): 864153
AA14 (4): 772229; 739251; 841593; 878612
AA16 (1): 816360
CBM1 (6): 982980; 882141; 864950; 790718; 985767; 829704
CBM1+CE16 (2): 834466; 721645
CBM1+CE3 (1): 991961
CBM1+CEnc (1): 877367
CBM1+GH10 (2): 703841; 668674
CBM1+GH27 (1): 812870
CBM1+GH3 (1): 645190
CBM1+GH5 (9): 842316; 891813; 108418; 834902; 990790; 839260; 634151; 839881; 877530
CBM1+GH6 (1): 607589
CBM1+GH62 (1): 834868
CBM12 (1): 914221
CBM13 (15): 874384; 727347; 864507; 870797; 883474; 735688; 616070; 728421; 535559; 744408; 534193; 991858; 883477; 629561; 606905
CBM13+CBM13 (10): 653777; 440271; 748427; 541269; 875832; 730457; 903091; 875831; 980936; 987331
CBM13+CBM13+GH79 (1): 821917
CBM18+CBM18+GH18 (1): 984268
CBM18+GH16 (2): 210120; 636021
CBM18+GH18 (1): 632342
CBM19 (1): 885560
CBM21 (1): 789571
CBM21+GH13 (1): 363066
CBM43 (1): 880489
CBM48 (1): 593029
CBM48+GH13 (1): 776667
CBM50 (9): 741977; 629864; 859100; 757661; 984269; 726879; 764735; 866269; 746866
CBM50+CBM50 (8): 727150; 641421; 565280; 532853; 548936; 641426; 526819; 577232
CBM50+CBM50+CBM18+GH18 (2): 853060; 859921
CBM50+CBM50+CBM50 (1): 710133
CBM52 (5): 881277; 899591; 990359; 886331; 976438
CBM52+CBM52 (5): 881264; 795645; 858505; 329353; 227657
CBM67 (4): 618464; 870636; 870633; 745536
CBM67+CBM67 (8): 294236; 209225; 870834; 884693; 876595; 294513; 209171; 857570
CBM67+CBM67+GH78 (3): 886327; 983300; 744082
CBMnc (1): 758985